Carbapenem biosynthesis - Paenibacillus algicola
KEGG pathway palo00332
Organism: Paenibacillus algicola (Prokaryotes > Bacteria > Bacilli > Paenibacillus)
Derived from the reference map by orthology, which does not show that the pathway is active here.
Class: Metabolism > Biosynthesis of other secondary metabolites

Reactions
L-Glutamate => L-Glutamyl 5-phosphate. ATP + L-Glutamate <=> ADP + L-Glutamyl 5-phosphate (R00239, EC 2.7.2.11). Catalysed by glutamate 5-kinase: E6C60_1905.
L-Glutamyl 5-phosphate => L-Glutamate 5-semialdehyde. L-Glutamate 5-semialdehyde + Orthophosphate + NADP+ <=> L-Glutamyl 5-phosphate + NADPH + H+ (R03313, EC 1.2.1.41). Catalysed by glutamate-5-semialdehyde dehydrogenase: E6C60_1904.
